Nitrate reduction (assimilation) in Glutamicibacter soli

Class: Nitrogen metabolism. Proteins placed by automatic annotation (unreviewed entries).

Member: assimilatory sulfite reductase (ferredoxin) (EC 1.8.7.1). Genes: C1H84_07710 (A0A365YGI4)
  hydrogen sulfide + 6 oxidized [2Fe-2S]-[ferredoxin] + 3 H2O = sulfite + 6 reduced [2Fe-2S]-[ferredoxin] + 7 H(+) [RHEA:23132]
